Organism: Enterocloster lavalensis. Proteins placed by automatic annotation (unreviewed entries).

Sub-pathway: carbamoyl phosphate from L-arginine
Step 1 of 2: arginine deiminase (EC 3.5.3.6). Genes: arcA (SAMN05216313_15815, A0A1I0KAH4)
  L-arginine + H2O = L-citrulline + NH4(+) [RHEA:19597]

Pathway: L-arginine degradation via ADI pathway (amino-acid degradation) in Enterocloster lavalensis.
